Organism: Haematobacter massiliensis. Proteins placed by automatic annotation (unreviewed entries).

Sub-pathway: L-ectoine from L-aspartate 4-semialdehyde
Step 3 of 3: ectoine synthase (EC 4.2.1.108). Genes: ectC (CN97_06030, A0A086YCH1)
  (2S)-4-acetamido-2-aminobutanoate = L-ectoine + H2O [RHEA:17281]

Pathway: ectoine biosynthesis (amine and polyamine biosynthesis) in Haematobacter massiliensis.
